Glutathione metabolism in Aeromonas lusitana

Class: Sulfur metabolism. Proteins placed by automatic annotation (unreviewed entries).

Member: gamma-glutamyltransferase (EC 2.3.2.2); glutathione gamma-glutamate hydrolase (EC 3.4.19.13). Genes: ggt (CUC44_12450, A0A2M8H8K1)
  an N-terminal (5-L-glutamyl)-[peptide] + an alpha-amino acid = 5-L-glutamyl amino acid + an N-terminal L-alpha-aminoacyl-[peptide] [RHEA:23904]
  an S-substituted glutathione + H2O = an S-substituted L-cysteinylglycine + L-glutamate [RHEA:59468]
  glutathione + H2O = L-cysteinylglycine + L-glutamate [RHEA:28807]
